One subsystem of AGORA2 Mesorhizobium loti MAFF303099, a genome-scale metabolic model of Mesorhizobium loti MAFF303099, version 2.01: 12 reactions and 14 genes.
Reactions are grouped by the subsystem they have in other AGORA2 strains.

- apoprotein + CoA → acyl carrier protein + H+ + adenosine 3,5-bismonophosphate(4-) in the cytoplasm. acyl-carrier protein synthase (EC 2.7.8.7), encoded by g.571.peg.5607 or g.571.peg.5395. MetaNetX MNXR81542.
- ATP + pantetheine ⇌ ADP + H+ + Pantetheine 4-phosphate in the cytoplasm. ATP:Pantothenate 4-Phosphotransferase (EC 2.7.1.33), encoded by 266835.9.3962_7.peg. MetaNetX MNXR5843.
- ATP + H+ + Pantetheine 4-phosphate → Dephospho-CoA + Diphosphate in the cytoplasm. Phosphopantetheine Adenylyltransferase (Ec 2.7.7.3), encoded by 266835.9.586_15.peg. MetaNetX MNXR4514.
- ATP + Dephospho-CoA → ADP + CoA + H+ in the cytoplasm. Dephospho Coenzyme A Kinase (EC 2.7.1.24), encoded by 266835.9.3551_12.peg. Rhea 18248; KEGG R00130; MetaNetX MNXR97762.
- 2-Dehydropantoate ⇌ 3-methyl-2-oxobutanoate + formaldehyde in the cytoplasm. 2 dehydropantoate formaldehyde lyase 3 methyl 2 oxobutanoate forming, encoded by g.571.peg.2775. MetaNetX MNXR7147.
- 3-methyl-2-oxobutanoate + H2O + 5,10-Methylenetetrahydrofolate → 2-Dehydropantoate + 5,6,7,8-Tetrahydrofolate in the cytoplasm. 3-methyl-2-oxobutanoate hydroxymethyltransferase (EC 2.1.2.11), encoded by 266835.9.1392.peg or 266835.9.153.peg or 266835.9.6108.peg. MetaNetX MNXR3626.
- 2-Dehydropantoate + H+ + NADPH → NADP+ + (R)-Pantoate in the cytoplasm. 2-dehydropantoate 2-reductase (EC 1.1.1.169), encoded by 266835.9.3793.peg or 266835.9.5562.peg.
- beta-alanine + ATP + (R)-Pantoate → AMP + H+ + (R)-Pantothenate + Diphosphate in the cytoplasm. pantothenate synthase (EC 6.3.2.1), encoded by 266835.9.152.peg. MetaNetX MNXR4088.
- ATP + (R)-Pantothenate → D-4-Phosphopantothenate + ADP + H+ in the cytoplasm. Pantothenate Kinase (EC 2.7.1.33), encoded by 266835.9.3962_7.peg. Rhea 16376; KEGG R03018; MetaNetX MNXR103050.
- D-4-Phosphopantothenate + ATP + L-cysteine → N-((R)-4-Phosphopantothenoyl)-L-cysteine + AMP + H+ + Diphosphate in the cytoplasm. Phosphopantothenate-Cysteine Ligase (EC 6.3.2.-, 6.3.2.5), encoded by 266835.1.peg.2435. Rhea 25159; KEGG R04230; MetaNetX MNXR103120.
- N-((R)-4-Phosphopantothenoyl)-L-cysteine + H+ → CO2 + Pantetheine 4-phosphate in the cytoplasm. Phosphopantothenoylcysteine Decarboxylase (EC 4.1.1.36), encoded by 266835.9.2523.peg. Rhea 16796; KEGG R03269; MetaNetX MNXR103098.
- D-4-Phosphopantothenate + CTP + L-cysteine → N-((R)-4-Phosphopantothenoyl)-L-cysteine + CMP + H+ + Diphosphate in the cytoplasm. (R)-4-Phosphopantothenate:L-Cysteine Ligase Ec:6.3.2.5, encoded by 266835.9.2523.peg. MetaNetX MNXR4400.

Subsystem: CoA synthesis